Organism: Olea europaea
Source: MapMan bin assignment (PLAZA 5.0)

Genes assigned to this bin (3):
- Oeu020429.3
- Oeu002334.2
- Oeu040202.2

MapMan bin: Vesicle trafficking > ER export trafficking > Coat protein II (COPII) coatomer machinery > coat protein recruiting > Sar1-GTPase-regulating protein (Sec16)
Identifier: 22.1.1.2.3
Parent bin: Vesicle trafficking > ER export trafficking > Coat protein II (COPII) coatomer machinery > coat protein recruiting
